Transport, Inner Membrane in Pseudomonas oryzae KCTC 32247
Subsystem of EMBL GEMs Pseudomonas oryzae KCTC 32247, a genome-scale metabolic model of Pseudomonas oryzae KCTC 32247. It holds 147 reactions and 89 genes.
The model file names no subsystems; reactions are grouped by the subsystem or pathway that their identifiers have in BiGG, VMH, KEGG or MetaCyc, so a group may be only a fragment of its pathway.

reaction | equation | compartment | EC | gene rule | PMID
1,2 diacylglycerol transport via flipping (periplasm to cytoplasm, n-C18:1) | 1,2-Diacyl-sn-glycerol (dioctadec-11-enoyl, n-C18:1) [periplasm] -> 1,2-Diacyl-sn-glycerol (dioctadec-11-enoyl, n-C18:1) [cytosol] | several | - | - | -
2-Acyl-sn-glycero-3-phosphoethanolamine (n-C12:0) transporter via facilitated diffusion (periplasm) | 2-Acyl-sn-glycero-3-phosphoethanolamine (n-C12:0) [periplasm] -> 2-Acyl-sn-glycero-3-phosphoethanolamine (n-C12:0) [cytosol] | several | - | - | -
2-Acyl-sn-glycero-3-phosphoethanolamine (n-C14:0) transporter via facilitated diffusion (periplasm) | 2-Acyl-sn-glycero-3-phosphoethanolamine (n-C14:0) [periplasm] -> 2-Acyl-sn-glycero-3-phosphoethanolamine (n-C14:0) [cytosol] | several | - | - | -
2-Acyl-sn-glycero-3-phosphoethanolamine (n-C14:1) transporter via facilitated diffusion (periplasm) | 2-Acyl-sn-glycero-3-phosphoethanolamine (n-C14:1) [periplasm] -> 2-Acyl-sn-glycero-3-phosphoethanolamine (n-C14:1) [cytosol] | several | - | - | -
2-Acyl-sn-glycero-3-phosphoethanolamine (n-C16:1) transporter via facilitated diffusion (periplasm) | 2-Acyl-sn-glycero-3-phosphoethanolamine (n-C16:1) [periplasm] -> 2-Acyl-sn-glycero-3-phosphoethanolamine (n-C16:1) [cytosol] | several | - | - | -
2-Acyl-sn-glycero-3-phosphoethanolamine (n-C18:1) transporter via facilitated diffusion (periplasm) | 2-Acyl-sn-glycero-3-phosphoethanolamine (n-C18:1) [periplasm] -> 2-Acyl-sn-glycero-3-phosphoethanolamine (n-C18:1) [cytosol] | several | - | - | -
2-Acyl-sn-glycero-3-phosphoglycerol (n-C12:0) transporter via facilitated diffusion (periplasm) | 2-Acyl-sn-glycero-3-phosphoglycerol (n-C12:0) [periplasm] -> 2-Acyl-sn-glycero-3-phosphoglycerol (n-C12:0) [cytosol] | several | - | - | -
2-Acyl-sn-glycero-3-phosphoglycerol (n-C14:0) transporter via facilitated diffusion (periplasm) | 2-Acyl-sn-glycero-3-phosphoglycerol (n-C14:0) [periplasm] -> 2-Acyl-sn-glycero-3-phosphoglycerol (n-C14:0) [cytosol] | several | - | - | -
2-Acyl-sn-glycero-3-phosphoglycerol (n-C14:1) transporter via facilitated diffusion (periplasm) | 2-Acyl-sn-glycero-3-phosphoglycerol (n-C14:1) [periplasm] -> 2-Acyl-sn-glycero-3-phosphoglycerol (n-C14:1) [cytosol] | several | - | - | -
2-Acyl-sn-glycero-3-phosphoglycerol (n-C16:0) transporter via facilitated diffusion (periplasm) | 2-Acyl-sn-glycero-3-phosphoglycerol (n-C16:0) [periplasm] -> 2-Acyl-sn-glycero-3-phosphoglycerol (n-C16:0) [cytosol] | several | - | - | -
2-Acyl-sn-glycero-3-phosphoglycerol (n-C16:1) transporter via facilitated diffusion (periplasm) | 2-Acyl-sn-glycero-3-phosphoglycerol (n-C16:1) [periplasm] -> 2-Acyl-sn-glycero-3-phosphoglycerol (n-C16:1) [cytosol] | several | - | - | -
2-Acyl-sn-glycero-3-phosphoglycerol (n-C18:0) transporter via facilitated diffusion (periplasm) | 2-Acyl-sn-glycero-3-phosphoglycerol (n-C18:0) [periplasm] -> 2-Acyl-sn-glycero-3-phosphoglycerol (n-C18:0) [cytosol] | several | - | - | -
2-Acyl-sn-glycero-3-phosphoglycerol (n-C18:1) transporter via facilitated diffusion (periplasm) | 2-Acyl-sn-glycero-3-phosphoglycerol (n-C18:1) [periplasm] -> 2-Acyl-sn-glycero-3-phosphoglycerol (n-C18:1) [cytosol] | several | - | - | -
2DHGLCNkt tpp | H+ [periplasm] + 2-Dehydro-D-gluconate [periplasm] -> H+ [cytosol] + 2-Dehydro-D-gluconate [cytosol] | several | - | - | -
4-hydroxybenzoaldehyde transport in via proton symport  (periplasm) | H+ [periplasm] + 4-Hydroxybenzaldehyde [periplasm] -> H+ [cytosol] + 4-Hydroxybenzaldehyde [cytosol] | several | - | - | -
4 hydroxyphenylacetate transport in via proton symport periplasm | H+ [periplasm] + 4-Hydroxyphenylacetate [periplasm] -> H+ [cytosol] + 4-Hydroxyphenylacetate [cytosol] | several | - | WP_090351093.1 | -
Cisaconitate transport periplasm | Cis-Aconitate [periplasm] -> Cis-Aconitate [cytosol] | several | - | - | -
Acetate reversible transport via proton symport (periplasm) | Acetate [periplasm] + H+ [periplasm] <-> Acetate [cytosol] + H+ [cytosol] | several | - | WP_090349732.1 | -
Na+/Acetate symport (periplasm) | Acetate [periplasm] + Sodium [periplasm] <-> Acetate [cytosol] + Sodium [cytosol] | several | - | WP_090349247.1 or WP_090349732.1 | -
Adenine transport via proton symport (reversible) (periplasm) | Adenine [periplasm] + H+ [periplasm] <-> Adenine [cytosol] + H+ [cytosol] | several | - | WP_090351546.1 | -
D-alanyl-D-alanine (DalaDala) transport via ABC system (periplasm) | ATP [cytosol] + H2O [cytosol] + D-Alanyl-D-alanine [periplasm] -> ADP [cytosol] + D-Alanyl-D-alanine [cytosol] + H+ [cytosol] + Phosphate [cytosol] | several | - | - | -
Butanol transport via proton symport (periplasm) | H+ [periplasm] + Butanol [periplasm] <-> H+ [cytosol] + Butanol [cytosol] | several | - | - | -
Butanesulfonate transport via ABC system (periplasm) | ATP [cytosol] + H2O [cytosol] + Butanesulfonate [periplasm] -> ADP [cytosol] + Butanesulfonate [cytosol] + H+ [cytosol] + Phosphate [cytosol] | several | - | WP_090347603.1 and WP_090347605.1 and WP_090348168.1 | -
Butyrate transport via proton symport, reversible (periplasm) | Butyrate (n-C4:0) [periplasm] + H+ [periplasm] <-> Butyrate (n-C4:0) [cytosol] + H+ [cytosol] | several | - | WP_090349732.1 | -
Butyrate transport via sodium symport (periplasm) | Butyrate (n-C4:0) [periplasm] + Sodium [periplasm] -> Butyrate (n-C4:0) [cytosol] + Sodium [cytosol] | several | - | WP_090349732.1 | -
Benzyl alcohol transport in via proton symport (periplasm) | H+ [periplasm] + Benzyl alcohol [periplasm] -> H+ [cytosol] + Benzyl alcohol [cytosol] | several | - | - | -
Benzoate transport in via proton symport (periplasm) | H+ [periplasm] + Benzoate [periplasm] -> H+ [cytosol] + Benzoate [cytosol] | several | - | WP_090348510.1 | -
Calcium transport via ABC system (periplasm) | ATP [cytosol] + H2O [cytosol] + Calcium [periplasm] -> ADP [cytosol] + Calcium [cytosol] + H+ [cytosol] + Phosphate [cytosol] | several | 3.6.3.8 | WP_090348663.1 | -
Choline transport via proton symport (periplasm) | Choline [periplasm] + H+ [periplasm] -> Choline [cytosol] + H+ [cytosol] | several | - | WP_090352168.1 | -
CITt kt | Citrate [periplasm] + H+ [periplasm] -> Citrate [cytosol] + H+ [cytosol] | several | - | WP_090351276.1 | -
CO2 transporter via diffusion (periplasm) | CO2 [periplasm] <-> CO2 [cytosol] | several | - | none (spontaneous) | -
L-carnitine outward transport (H+ antiport) | L-Carnitine [periplasm] + H+ [periplasm] <-> L-Carnitine [cytosol] + H+ [cytosol] | several | - | WP_090349498.1 | -
Cytosine transport in via proton symport (periplasm) | Cytosine [periplasm] + H+ [periplasm] -> Cytosine [cytosol] + H+ [cytosol] | several | - | WP_090351090.1 | -
D-alanine transport in via proton symport (periplasm) | D-Alanine [periplasm] + H+ [periplasm] -> D-Alanine [cytosol] + H+ [cytosol] | several | - | - | -
Ethanesulfonate transport via ABC system (periplasm) | ATP [cytosol] + H2O [cytosol] + Ethanesulfonate [periplasm] -> ADP [cytosol] + Ethanesulfonate [cytosol] + H+ [cytosol] + Phosphate [cytosol] | several | - | (WP_090347603.1 and WP_090347605.1 and WP_090348168.1) or (WP_090347603.1 and WP_090348168.1 and WP_090348170.1) | -
Ethanol reversible transport via diffusion (periplasm) | Ethanol [periplasm] <-> Ethanol [cytosol] | several | - | none (spontaneous) | -
Fatty-acid--CoA ligase (isobutanoate transport via vectoral Co-A coupling) | ATP [cytosol] + Coenzyme A [cytosol] + H+ [periplasm] + Isobutyrate [periplasm] -> AMP [cytosol] + H+ [cytosol] + Diphosphate [cytosol] + Isobutyryl-CoA [cytosol] | several | - | - | -
Iron (II) transport via ABC system (GTP) (periplasm) | GTP [cytosol] + H2O [cytosol] + Fe2+ [periplasm] -> Fe2+ [cytosol] + GDP [cytosol] + H+ [cytosol] + Phosphate [cytosol] | several | - | WP_090351816.1 | -
Iron (III) transport via ABC system (GTP) (periplasm) | GTP [cytosol] + H2O [cytosol] + Fe3+ [periplasm] -> Fe3+ [cytosol] + GDP [cytosol] + H+ [cytosol] + Phosphate [cytosol] | several | - | WP_090351816.1 | -
D-galacturonate transport via proton symport, reversible (periplasm) | D-Galacturonate [periplasm] + H+ [periplasm] <-> D-Galacturonate [cytosol] + H+ [cytosol] | several | - | WP_090347873.1 or WP_090348039.1 | -
D-glucose transport via ABC system (periplasm) | ATP [cytosol] + H2O [cytosol] + D-Glucose [periplasm] -> ADP [cytosol] + D-Glucose [cytosol] + H+ [cytosol] + Phosphate [cytosol] | several | 3.6.3.17 | WP_090347625.1 and WP_090347626.1 and WP_090347627.1 and WP_090347628.1 | -
D-glucuronate transport via proton symport, reversible (periplasm) | D-Glucuronate [periplasm] + H+ [periplasm] <-> D-Glucuronate [cytosol] + H+ [cytosol] | several | - | WP_090347873.1 or WP_090348039.1 | -
Glycerol-3-phosphate : phosphate antiporter (periplasm) | Phosphate [cytosol] + Glycerol 3-phosphate [periplasm] -> Glycerol 3-phosphate [cytosol] + Phosphate [periplasm] | several | - | - | -
Glycolate transport via proton symport, reversible (periplasm) | Glycolate [periplasm] + H+ [periplasm] <-> Glycolate [cytosol] + H+ [cytosol] | several | - | WP_090348958.1 | -
Glycolate transport via sodium symport (periplasm) | Glycolate [periplasm] + Sodium [periplasm] -> Glycolate [cytosol] + Sodium [cytosol] | several | - | WP_090349247.1 | -
Glycerol transport via channel (periplasm) | Glycerol [cytosol] <-> Glycerol [periplasm] | several | - | none (spontaneous) | -
H2O transport via diffusion (periplasm) | H2O [periplasm] <-> H2O [cytosol] | several | - | none (spontaneous) | -
3-hydroxycinnamic acid transport via proton symport, reversible (periplasm) | 3-hydroxycinnamic acid [periplasm] + H+ [periplasm] <-> 3-hydroxycinnamic acid [cytosol] + H+ [cytosol] | several | - | WP_090347727.1 | -
Hexanoate transport via proton symport, reversible (periplasm) | H+ [periplasm] + Hexanoate (n-C6:0) [periplasm] <-> H+ [cytosol] + Hexanoate (n-C6:0) [cytosol] | several | - | - | -
L-histidine transport via ABC system (periplasm) | ATP [cytosol] + H2O [cytosol] + L-Histidine [periplasm] -> ADP [cytosol] + H+ [cytosol] + L-Histidine [cytosol] + Phosphate [cytosol] | several | 3.6.3.21 | WP_090351721.1 and WP_090351723.1 and WP_090351724.1 and WP_090352429.1 | -
L-histidine reversible transport via proton symport (periplasm) | H+ [periplasm] + L-Histidine [periplasm] <-> H+ [cytosol] + L-Histidine [cytosol] | several | - | WP_090348402.1 | -
3-(3-hydroxyphenyl)propionate transport via proton symport, reversible (periplasm) | 3-(3-hydroxy-phenyl)propionate [periplasm] + H+ [periplasm] <-> 3-(3-hydroxy-phenyl)propionate [cytosol] + H+ [cytosol] | several | - | WP_090347727.1 | -
ICITt kt | H+ [periplasm] + Isocitrate [periplasm] <-> H+ [cytosol] + Isocitrate [cytosol] | several | - | WP_090351276.1 | -
L-isoleucine transport via ABC system (periplasm) | ATP [cytosol] + H2O [cytosol] + L-Isoleucine [periplasm] -> ADP [cytosol] + H+ [cytosol] + L-Isoleucine [cytosol] + Phosphate [cytosol] | several | - | (WP_090349372.1 and WP_090349373.1 and WP_090349374.1 and WP_090349375.1 and WP_090349376.1) or (WP_090351863.1 and WP_090351864.1 and WP_090351865.1 and WP_090351866.1 and WP_090351867.1) | -
L-isoleucine reversible transport via proton symport (periplasm) | H+ [periplasm] + L-Isoleucine [periplasm] <-> H+ [cytosol] + L-Isoleucine [cytosol] | several | - | WP_090348626.1 | -
Isethionate transport via ABC system (periplasm) | ATP [cytosol] + H2O [cytosol] + Isethionic acid [periplasm] -> ADP [cytosol] + H+ [cytosol] + Isethionic acid [cytosol] + Phosphate [cytosol] | several | - | (WP_090347603.1 and WP_090347605.1 and WP_090348168.1) or (WP_090347603.1 and WP_090348168.1 and WP_090348170.1) | -
L-alanyl-L-glutamate transport in via proton symport (periplasm) | L-alanine-L-glutamate [periplasm] + H+ [periplasm] -> L-alanine-L-glutamate [cytosol] + H+ [cytosol] | several | - | - | -
L-leucine transport via ABC system (periplasm) | ATP [cytosol] + H2O [cytosol] + L-Leucine [periplasm] -> ADP [cytosol] + H+ [cytosol] + L-Leucine [cytosol] + Phosphate [cytosol] | several | - | (WP_090349372.1 and WP_090349373.1 and WP_090349374.1 and WP_090349375.1 and WP_090349376.1) or (WP_090351863.1 and WP_090351864.1 and WP_090351865.1 and WP_090351866.1 and WP_090351867.1) | -
L-leucine reversible transport via proton symport (periplasm) | H+ [periplasm] + L-Leucine [periplasm] <-> H+ [cytosol] + L-Leucine [cytosol] | several | - | WP_090348626.1 | -
L-lactate reversible transport via proton symport (periplasm) | H+ [periplasm] + L-Lactate [periplasm] <-> H+ [cytosol] + L-Lactate [cytosol] | several | - | WP_090348958.1 | -
Maltohexaose transport via ABC system (periplasm) | ATP [cytosol] + H2O [cytosol] + Maltohexaose [periplasm] -> ADP [cytosol] + H+ [cytosol] + Maltohexaose [cytosol] + Phosphate [cytosol] | several | - | - | -
Maltose transport via PEP:Pyr PTS (periplasm) | Phosphoenolpyruvate [cytosol] + Maltose [periplasm] -> Maltose 6'-phosphate [cytosol] + Pyruvate [cytosol] | several | - | - | -
Pyruvate reversible transport via proton symport (periplasm) | H+ [periplasm] + Pyruvate [periplasm] <-> H+ [cytosol] + Pyruvate [cytosol] | several | - | WP_090349732.1 | -
Methanol reversible transport via diffusion (periplasm) | Methanol [periplasm] <-> Methanol [cytosol] | several | - | none (spontaneous) | -
Methanesulfonate transport via ABC system (periplasm) | ATP [cytosol] + H2O [cytosol] + Methanesulfonate [periplasm] -> ADP [cytosol] + H+ [cytosol] + Methanesulfonate [cytosol] + Phosphate [cytosol] | several | - | (WP_090347603.1 and WP_090347605.1 and WP_090348168.1) or (WP_090347603.1 and WP_090348168.1 and WP_090348170.1) | -
XYLtpp | M-Xylene [periplasm] <-> M-Xylene [cytosol] | several | - | - | -
Ammonium transport out via K+ antiport (periplasm) | Potassium [cytosol] + Ammonium [periplasm] -> Ammonium [cytosol] + Potassium [periplasm] | several | - | WP_090349215.1 | -
Nitrate transport via ABC system (periplasm) | ATP [cytosol] + H2O [cytosol] + Nitrate [periplasm] -> ADP [cytosol] + H+ [cytosol] + Nitrate [cytosol] + Phosphate [cytosol] | several | 3.6.3.26 | WP_090348587.1 and WP_090348592.1 | -
Phosphatidate transport via ABC system (n-C12:0, periplasm) | ATP [cytosol] + H2O [cytosol] + 1,2-didodecanoyl-sn-glycerol 3-phosphate [cytosol] -> ADP [cytosol] + H+ [cytosol] + Phosphate [cytosol] + 1,2-didodecanoyl-sn-glycerol 3-phosphate [periplasm] | several | - | WP_090347542.1 | -
Phosphatidate transport via ABC system (n-C14:0, periplasm) | ATP [cytosol] + H2O [cytosol] + 1,2-ditetradecanoyl-sn-glycerol 3-phosphate [cytosol] -> ADP [cytosol] + H+ [cytosol] + Phosphate [cytosol] + 1,2-ditetradecanoyl-sn-glycerol 3-phosphate [periplasm] | several | - | WP_090347542.1 | -
Phosphatidate transport via ABC system (n-C14:1, periplasm) | ATP [cytosol] + H2O [cytosol] + 1,2-ditetradec-7-enoyl-sn-glycerol 3-phosphate [cytosol] -> ADP [cytosol] + H+ [cytosol] + Phosphate [cytosol] + 1,2-ditetradec-7-enoyl-sn-glycerol 3-phosphate [periplasm] | several | - | WP_090347542.1 | -
Phosphatidate transport via ABC system (n-C16:0, periplasm) | ATP [cytosol] + H2O [cytosol] + 1,2-dihexadecanoyl-sn-glycerol 3-phosphate [cytosol] -> ADP [cytosol] + H+ [cytosol] + Phosphate [cytosol] + 1,2-dihexadecanoyl-sn-glycerol 3-phosphate [periplasm] | several | - | WP_090347542.1 | -
Phosphatidate transport via ABC system (n-C16:1, periplasm) | ATP [cytosol] + H2O [cytosol] + 1,2-dihexadec-9-enoyl-sn-glycerol 3-phosphate [cytosol] -> ADP [cytosol] + H+ [cytosol] + Phosphate [cytosol] + 1,2-dihexadec-9-enoyl-sn-glycerol 3-phosphate [periplasm] | several | - | WP_090347542.1 | -
Phosphatidate transport via ABC system (n-C18:0, periplasm) | ATP [cytosol] + H2O [cytosol] + 1,2-dioctadecanoyl-sn-glycerol 3-phosphate [cytosol] -> ADP [cytosol] + H+ [cytosol] + Phosphate [cytosol] + 1,2-dioctadecanoyl-sn-glycerol 3-phosphate [periplasm] | several | - | WP_090347542.1 | -
Phosphatidate transport via ABC system (n-C18:1, periplasm) | ATP [cytosol] + H2O [cytosol] + 1,2-dioctadec-11-enoyl-sn-glycerol 3-phosphate [cytosol] -> ADP [cytosol] + H+ [cytosol] + Phosphate [cytosol] + 1,2-dioctadec-11-enoyl-sn-glycerol 3-phosphate [periplasm] | several | - | WP_090347542.1 | -
Phenylacetic acid transport via sodium symport MSF | Sodium [periplasm] + Phenylacetic acid [periplasm] <-> Sodium [cytosol] + Phenylacetic acid [cytosol] | several | - | WP_090349247.1 | -
Phosphatidylethanolamine transport via ABC system (n-C12:0, periplasm) | ATP [cytosol] + H2O [cytosol] + Phosphatidylethanolamine (didodecanoyl, n-C12:0) [cytosol] -> ADP [cytosol] + H+ [cytosol] + Phosphate [cytosol] + Phosphatidylethanolamine (didodecanoyl, n-C12:0) [periplasm] | several | - | WP_090347542.1 or WP_090349578.1 | -
Phosphatidylethanolamine transport via ABC system (n-C14:0, periplasm) | ATP [cytosol] + H2O [cytosol] + Phosphatidylethanolamine (ditetradecanoyl, n-C14:0) [cytosol] -> ADP [cytosol] + H+ [cytosol] + Phosphate [cytosol] + Phosphatidylethanolamine (ditetradecanoyl, n-C14:0) [periplasm] | several | - | WP_090347542.1 | -
Phosphatidylethanolamine transport via ABC system (n-C14:1, periplasm) | ATP [cytosol] + H2O [cytosol] + Phosphatidylethanolamine (ditetradec-7-enoyl, n-C14:1) [cytosol] -> ADP [cytosol] + H+ [cytosol] + Phosphate [cytosol] + Phosphatidylethanolamine (ditetradec-7-enoyl, n-C14:1) [periplasm] | several | - | WP_090347542.1 | -
Phosphatidylethanolamine transport via ABC system (n-C16:0, periplasm) | ATP [cytosol] + H2O [cytosol] + Phosphatidylethanolamine (dihexadecanoyl, n-C16:0) [cytosol] -> ADP [cytosol] + H+ [cytosol] + Phosphate [cytosol] + Phosphatidylethanolamine (dihexadecanoyl, n-C16:0) [periplasm] | several | - | WP_090347542.1 or WP_090349578.1 | -
Phosphatidylethanolamine transport via ABC system (n-C16:1, periplasm) | ATP [cytosol] + H2O [cytosol] + Phosphatidylethanolamine (dihexadec-9enoyl, n-C16:1) [cytosol] -> ADP [cytosol] + H+ [cytosol] + Phosphate [cytosol] + Phosphatidylethanolamine (dihexadec-9enoyl, n-C16:1) [periplasm] | several | - | WP_090347542.1 or WP_090349578.1 | -
Phosphatidylethanolamine transport via ABC system (n-C18:0, periplasm) | ATP [cytosol] + H2O [cytosol] + Phosphatidylethanolamine (dioctadecanoyl, n-C18:0) [cytosol] -> ADP [cytosol] + H+ [cytosol] + Phosphate [cytosol] + Phosphatidylethanolamine (dioctadecanoyl, n-C18:0) [periplasm] | several | - | WP_090347542.1 or WP_090349578.1 | -
Phosphatidylethanolamine transport via ABC system (n-C18:1, periplasm) | ATP [cytosol] + H2O [cytosol] + Phosphatidylethanolamine (dioctadec-11-enoyl, n-C18:1) [cytosol] -> ADP [cytosol] + H+ [cytosol] + Phosphate [cytosol] + Phosphatidylethanolamine (dioctadec-11-enoyl, n-C18:1) [periplasm] | several | - | WP_090347542.1 or WP_090349578.1 | -
Phosphatidylglycerol transport via ABC system (n-C12:0, periplasm) | ATP [cytosol] + H2O [cytosol] + Phosphatidylglycerol (didodecanoyl, n-C12:0) [cytosol] -> ADP [cytosol] + H+ [cytosol] + Phosphate [cytosol] + Phosphatidylglycerol (didodecanoyl, n-C12:0) [periplasm] | several | - | WP_090347542.1 | -
Phosphatidylglycerol transport via ABC system (n-C14:0, periplasm) | ATP [cytosol] + H2O [cytosol] + Phosphatidylglycerol (ditetradecanoyl, n-C14:0) [cytosol] -> ADP [cytosol] + H+ [cytosol] + Phosphate [cytosol] + Phosphatidylglycerol (ditetradecanoyl, n-C14:0) [periplasm] | several | - | WP_090347542.1 | -
Phosphatidylglycerol transport via ABC system (n-C14:1, periplasm) | ATP [cytosol] + H2O [cytosol] + Phosphatidylglycerol (ditetradec-7-enoyl, n-C14:1) [cytosol] -> ADP [cytosol] + H+ [cytosol] + Phosphate [cytosol] + Phosphatidylglycerol (ditetradec-7-enoyl, n-C14:1) [periplasm] | several | - | WP_090347542.1 | -
Phosphatidylglycerol transport via ABC system (n-C16:0, periplasm) | ATP [cytosol] + H2O [cytosol] + Phosphatidylglycerol (dihexadecanoyl, n-C16:0) [cytosol] -> ADP [cytosol] + H+ [cytosol] + Phosphate [cytosol] + Phosphatidylglycerol (dihexadecanoyl, n-C16:0) [periplasm] | several | - | WP_090347542.1 | -
Phosphatidylglycerol transport via ABC system (n-C16:1, periplasm) | ATP [cytosol] + H2O [cytosol] + Phosphatidylglycerol (dihexadec-9-enoyl, n-C16:1) [cytosol] -> ADP [cytosol] + H+ [cytosol] + Phosphate [cytosol] + Phosphatidylglycerol (dihexadec-9-enoyl, n-C16:1) [periplasm] | several | - | WP_090347542.1 | -
Phosphatidylglycerol transport via ABC system (n-C18:0, periplasm) | ATP [cytosol] + H2O [cytosol] + Phosphatidylglycerol (dioctadecanoyl, n-C18:0) [cytosol] -> ADP [cytosol] + H+ [cytosol] + Phosphate [cytosol] + Phosphatidylglycerol (dioctadecanoyl, n-C18:0) [periplasm] | several | - | WP_090347542.1 | -
Phosphatidylglycerol transport via ABC system (n-C18:1, periplasm) | ATP [cytosol] + H2O [cytosol] + Phosphatidylglycerol (dioctadec-11-enoyl, n-C18:1) [cytosol] -> ADP [cytosol] + H+ [cytosol] + Phosphate [cytosol] + Phosphatidylglycerol (dioctadec-11-enoyl, n-C18:1) [periplasm] | several | - | WP_090347542.1 | -
Phosphatidylglycerophosphate transport via ABC system (n-C12:0, periplasm) | ATP [cytosol] + H2O [cytosol] + Phosphatidylglycerophosphate (didodecanoyl, n-C12:0) [cytosol] -> ADP [cytosol] + H+ [cytosol] + Phosphate [cytosol] + Phosphatidylglycerophosphate (didodecanoyl, n-C12:0) [periplasm] | several | - | WP_090347542.1 or WP_090349578.1 | -
Phosphatidylglycerophosphate transport via ABC system (n-C16:0, periplasm) | ATP [cytosol] + H2O [cytosol] + Phosphatidylglycerophosphate (dihexadecanoyl, n-C16:0) [cytosol] -> ADP [cytosol] + H+ [cytosol] + Phosphate [cytosol] + Phosphatidylglycerophosphate (dihexadecanoyl, n-C16:0) [periplasm] | several | - | WP_090347542.1 or WP_090349578.1 | -
Phosphatidylglycerophosphate transport via ABC system (n-C16:1, periplasm) | ATP [cytosol] + H2O [cytosol] + Phosphatidylglycerophosphate (dihexadec-9-enoyl, n-C16:1) [cytosol] -> ADP [cytosol] + H+ [cytosol] + Phosphate [cytosol] + Phosphatidylglycerophosphate (dihexadec-9-enoyl, n-C16:1) [periplasm] | several | - | WP_090347542.1 or WP_090349578.1 | -
Phosphatidylglycerophosphate transport via ABC system (n-C18:0, periplasm) | ATP [cytosol] + H2O [cytosol] + Phosphatidylglycerophosphate (dioctadecanoyl, n-C18:0) [cytosol] -> ADP [cytosol] + H+ [cytosol] + Phosphate [cytosol] + Phosphatidylglycerophosphate (dioctadecanoyl, n-C18:0) [periplasm] | several | - | WP_090347542.1 or WP_090349578.1 | -
Phosphatidylglycerophosphate transport via ABC system (n-C18:1, periplasm) | ATP [cytosol] + H2O [cytosol] + Phosphatidylglycerophosphate (dioctadec-11-enoyl, n-C18:1) [cytosol] -> ADP [cytosol] + H+ [cytosol] + Phosphate [cytosol] + Phosphatidylglycerophosphate (dioctadec-11-enoyl, n-C18:1) [periplasm] | several | - | WP_090347542.1 or WP_090349578.1 | -
L-phenylalanine reversible transport via proton symport (periplasm) | H+ [periplasm] + L-Phenylalanine [periplasm] <-> H+ [cytosol] + L-Phenylalanine [cytosol] | several | - | WP_090348402.1 | -
H+/Propionate symporter (periplasm) | H+ [periplasm] + Propionate (n-C3:0) [periplasm] -> H+ [cytosol] + Propionate (n-C3:0) [cytosol] | several | - | WP_090349732.1 | -
Na+/Propionate symporter (periplasm) | Sodium [periplasm] + Propionate (n-C3:0) [periplasm] -> Sodium [cytosol] + Propionate (n-C3:0) [cytosol] | several | - | WP_090349108.1 or WP_090349732.1 | -
3-phenylpropionate transport via proton symport, reversible (periplasm) | H+ [periplasm] + Phenylpropanoate [periplasm] <-> H+ [cytosol] + Phenylpropanoate [cytosol] | several | - | WP_090348675.1 | -
L-Prolinylglycine (Pro-Gly) transport via ABC system (periplasm) | ATP [cytosol] + H2O [cytosol] + L-Prolinylglycine [periplasm] -> ADP [cytosol] + H+ [cytosol] + Phosphate [cytosol] + L-Prolinylglycine [cytosol] | several | - | - | -
L-proline reversible transport via proton symport (periplasm) | H+ [periplasm] + L-Proline [periplasm] <-> H+ [cytosol] + L-Proline [cytosol] | several | - | WP_090349498.1 | -
Na+/Proline-L symporter (periplasm) | Sodium [periplasm] + L-Proline [periplasm] -> Sodium [cytosol] + L-Proline [cytosol] | several | - | WP_090349108.1 | -
Putrescine transport via ABC system (periplasm) | ATP [cytosol] + H2O [cytosol] + Putrescine [periplasm] -> ADP [cytosol] + H+ [cytosol] + Phosphate [cytosol] + Putrescine [cytosol] | several | 3.6.3.31 | WP_090347603.1 or (WP_090347603.1 and WP_090348113.1 and WP_090348114.1 and WP_090348118.1) or (WP_090348113.1 and WP_090348114.1 and WP_090348117.1 and WP_090348118.1) or (WP_090350311.1 and WP_090350314.1 and WP_090350316.1 and WP_090350319.1) or (WP_090350748.1 and WP_090350753.1 and WP_090350755.1 and WP_090350757.1) or (WP_090350752.1 and WP_090350753.1 and WP_090350755.1 and WP_090350757.1) | -
Putrescine/ornithine antiporter (periplasm) | Ornithine [cytosol] + Putrescine [periplasm] <-> Putrescine [cytosol] + Ornithine [periplasm] | several | - | WP_090348341.1 | -
Ornithine transport via ABC system (periplasm) | ATP [cytosol] + H2O [cytosol] + Ornithine [periplasm] -> ADP [cytosol] + H+ [cytosol] + Ornithine [cytosol] + Phosphate [cytosol] | several | 3.6.3.21 | (WP_090351721.1 and WP_090351723.1 and WP_090352429.1) or (WP_090351721.1 and WP_090351723.1 and WP_090351724.1 and WP_090352429.1) | -
Putrescine transport in via proton symport | H+ [periplasm] + Putrescine [periplasm] -> H+ [cytosol] + Putrescine [cytosol] | several | - | WP_090348341.1 | -
P XYLtpp | P-methyltoluene [periplasm] <-> P-methyltoluene [cytosol] | several | - | - | -
Pyruvate transport via sodium symport | Sodium [periplasm] + Pyruvate [periplasm] -> Sodium [cytosol] + Pyruvate [cytosol] | several | - | WP_090349732.1 | -
Salmochelin S4 transport via ABC system periplasm | ATP [cytosol] + H2O [cytosol] + Salmochelin-S4 [cytosol] -> ADP [cytosol] + H+ [cytosol] + Phosphate [cytosol] + Salmochelin-S4 [periplasm] | several | - | WP_090351067.1 | -
L-serine via sodium symport (periplasm) | Sodium [periplasm] + L-Serine [periplasm] -> Sodium [cytosol] + L-Serine [cytosol] | several | - | WP_090349070.1 | -
Spermidine transport via ABC system (periplasm) | ATP [cytosol] + H2O [cytosol] + Spermidine [periplasm] -> ADP [cytosol] + H+ [cytosol] + Phosphate [cytosol] + Spermidine [cytosol] | several | 3.6.3.31 | (WP_090347603.1 and WP_090348113.1 and WP_090348114.1 and WP_090348118.1) or (WP_090348113.1 and WP_090348114.1 and WP_090348117.1 and WP_090348118.1) or (WP_090350311.1 and WP_090350314.1 and WP_090350316.1 and WP_090350319.1) | -
Sulfoacetate transport via ABC system (periplasm) | ATP [cytosol] + H2O [cytosol] + Sulfoacetate [periplasm] -> ADP [cytosol] + H+ [cytosol] + Phosphate [cytosol] + Sulfoacetate [cytosol] | several | - | WP_090347603.1 and WP_090347605.1 and WP_090348168.1 | -
D Tartrate facilitated transport periplasm | D-tartrate [periplasm] <-> D-tartrate [cytosol] | several | - | - | -
Taurine transport via ABC system (periplasm) | ATP [cytosol] + H2O [cytosol] + Taurine [periplasm] -> ADP [cytosol] + H+ [cytosol] + Phosphate [cytosol] + Taurine [cytosol] | several | 3.6.3.36 | WP_090347603.1 and WP_090348168.1 and WP_090348170.1 | -
L-tryptophan reversible transport via proton symport (periplasm) | H+ [periplasm] + L-Tryptophan [periplasm] <-> H+ [cytosol] + L-Tryptophan [cytosol] | several | - | WP_090348402.1 | -
L-tyrosine reversible transport via proton symport (periplasm) | H+ [periplasm] + L-Tyrosine [periplasm] <-> H+ [cytosol] + L-Tyrosine [cytosol] | several | - | WP_090348402.1 | -
Urea transport via facilitate diffusion (periplasm) | Urea [periplasm] <-> Urea [cytosol] | several | - | - | -
L-valine transport via ABC system (periplasm) | ATP [cytosol] + H2O [cytosol] + L-Valine [periplasm] -> ADP [cytosol] + H+ [cytosol] + Phosphate [cytosol] + L-Valine [cytosol] | several | - | (WP_090349372.1 and WP_090349373.1 and WP_090349374.1 and WP_090349375.1 and WP_090349376.1) or (WP_090351863.1 and WP_090351864.1 and WP_090351865.1 and WP_090351866.1 and WP_090351867.1) | -
L-valine reversible transport via proton symport (periplasm) | H+ [periplasm] + L-Valine [periplasm] <-> H+ [cytosol] + L-Valine [cytosol] | several | - | WP_090348626.1 | -
Vanillinproton symport transport | H+ [periplasm] + Vanillin [periplasm] <-> H+ [cytosol] + Vanillin [cytosol] | several | - | WP_090349461.1 | -
L-xylulose transport in via proton symport (periplasm) | H+ [periplasm] + L-Xylulose [periplasm] -> H+ [cytosol] + L-Xylulose [cytosol] | several | - | WP_090348481.1 and WP_090348482.1 and WP_090348483.1 | -
L-arabinose transport via proton symport (periplasm) | L-Arabinose [periplasm] + H+ [periplasm] <-> L-Arabinose [cytosol] + H+ [cytosol] | several | - | - | -
L-arabinose transport via proton antiport (periplasm) | L-Arabinose [cytosol] + H+ [periplasm] -> H+ [cytosol] + L-Arabinose [periplasm] | several | - | WP_090347026.1 | -
L-arginine transport via ABC system (periplasm) | ATP [cytosol] + H2O [cytosol] + L-Arginine [periplasm] -> ADP [cytosol] + L-Arginine [cytosol] + H+ [cytosol] + Phosphate [cytosol] | several | 3.6.3.21 | (WP_090351721.1 and WP_090351723.1 and WP_090352429.1) or (WP_090351721.1 and WP_090351723.1 and WP_090351724.1 and WP_090352429.1) | -
Arginine/agmatine antiport (periplasm) | Agmatine [cytosol] + L-Arginine [periplasm] <-> L-Arginine [cytosol] + Agmatine [periplasm] | several | - | WP_090347028.1 | -
L-arginine transport out via proton antiport (cytoplasm to periplasm) | L-Arginine [cytosol] + H+ [periplasm] -> H+ [cytosol] + L-Arginine [periplasm] | several | - | WP_090347187.1 | -
Lysine/Cadaverine antiporter (periplasm) | 1,5-Diaminopentane [cytosol] + H+ [periplasm] + L-Lysine [periplasm] -> H+ [cytosol] + L-Lysine [cytosol] + 1,5-Diaminopentane [periplasm] | several | - | WP_090347028.1 | -
L-lysine transport out via proton antiport (cytoplasm to periplasm) | L-Lysine [cytosol] + H+ [periplasm] -> H+ [cytosol] + L-Lysine [periplasm] | several | - | WP_090347187.1 | -
L-lysine transport via ABC system (periplasm) | ATP [cytosol] + H2O [cytosol] + L-Lysine [periplasm] -> ADP [cytosol] + H+ [cytosol] + L-Lysine [cytosol] + Phosphate [cytosol] | several | 3.6.3.21 | (WP_090351721.1 and WP_090351723.1 and WP_090352429.1) or (WP_090348071.1 and WP_090348072.1 and WP_090348073.1 and WP_090351543.1) or (WP_090348979.1 and WP_090348980.1 and WP_090348982.1 and WP_090348983.1) or (WP_090351721.1 and WP_090351723.1 and WP_090351724.1 and WP_090352429.1) | -
D-carnitine outward transport (H+ antiport) | D-Carnitine [periplasm] + H+ [periplasm] <-> D-Carnitine [cytosol] + H+ [cytosol] | several | - | WP_090349498.1 | -
L-carnitine/D-carnitine antiporter (periplasm) | D-Carnitine [cytosol] + L-Carnitine [periplasm] -> L-Carnitine [cytosol] + D-Carnitine [periplasm] | several | - | - | -
L-cysteine uptake via ABC system (periplasm) | ATP [cytosol] + H2O [cytosol] + L-Cysteine [periplasm] -> ADP [cytosol] + L-Cysteine [cytosol] + H+ [cytosol] + Phosphate [cytosol] | several | 3.6.3.21 | - | -
L-cysteine export via facilitated transport | L-Cysteine [cytosol] -> L-Cysteine [periplasm] | several | - | WP_090347944.1 or WP_090348812.1 or WP_090351462.1 | -
D-arabinose transport via proton symport (periplasm) | H+ [periplasm] + D Arabinose [periplasm] -> H+ [cytosol] + D Arabinose [cytosol] | several | - | WP_090347036.1 | -
D-arabinose transport via proton antiport (periplasm) | H+ [periplasm] + D Arabinose [cytosol] -> H+ [cytosol] + D Arabinose [periplasm] | several | - | WP_090347026.1 or WP_090352306.1 | -
Formate transport via proton symport (uptake only, periplasm) | Formate [periplasm] + H+ [periplasm] -> Formate [cytosol] + H+ [cytosol] | several | - | WP_090348761.1 | -
Formate transport via diffusion (cytoplasm to periplasm) | Formate [cytosol] -> Formate [periplasm] | several | - | WP_090348761.1 | -
Oxalate:Formate antiporter (periplasm) | Formate [cytosol] + Oxalate [periplasm] <-> Oxalate [cytosol] + Formate [periplasm] | several | - | WP_090349461.1 | -
Indole transport via proton symport, irreversible (periplasm) | H+ [cytosol] + Indole [cytosol] -> H+ [periplasm] + Indole [periplasm] | several | - | WP_090351532.1 or (WP_090348378.1 and WP_090351534.1) or (WP_090351532.1 and WP_090351534.1) or (WP_090348185.1 and WP_090348378.1 and WP_090348400.1) or (WP_090348378.1 and WP_090348400.1 and WP_090351534.1) | -
Indole transport via proton symport, reversible (periplasm) | H+ [periplasm] + Indole [periplasm] <-> H+ [cytosol] + Indole [cytosol] | several | - | - | -
Lactose transport via proton aniport (periplasm) | Lactose [cytosol] + H+ [periplasm] -> H+ [cytosol] + Lactose [periplasm] | several | - | WP_090347026.1 | -
Lactose transport via proton symport (periplasm) | H+ [periplasm] + Lactose [periplasm] <-> H+ [cytosol] + Lactose [cytosol] | several | - | - | -
Melibiose transport in via symport (periplasm) | H+ [periplasm] + Melibiose [periplasm] -> H+ [cytosol] + Melibiose [cytosol] | several | - | - | -
Melibiose transport in via antiport (periplasm) | Melibiose [cytosol] + H+ [periplasm] -> H+ [cytosol] + Melibiose [periplasm] | several | - | WP_090347026.1 | -
L-threonine transport via ABC system (periplasm) | ATP [cytosol] + H2O [cytosol] + L-Threonine [periplasm] -> ADP [cytosol] + H+ [cytosol] + Phosphate [cytosol] + L-Threonine [cytosol] | several | - | WP_090349372.1 and WP_090349373.1 and WP_090349374.1 and WP_090349375.1 and WP_090349376.1 | -
L-threonine efflux transport via proton antiport (periplasm) | L-Threonine [cytosol] + H+ [periplasm] -> H+ [cytosol] + L-Threonine [periplasm] | several | - | WP_090349531.1 | -
L-threonine  via sodium symport (periplasm) | Sodium [periplasm] + L-Threonine [periplasm] -> Sodium [cytosol] + L-Threonine [cytosol] | several | - | WP_090349070.1 | -

Genes: WP_090351093.1, WP_090349732.1, WP_090349247.1, WP_090351546.1, WP_090347026.1, WP_090351721.1, WP_090351723.1, WP_090352429.1, WP_090351724.1, WP_090347028.1, WP_090347187.1, WP_090347603.1, WP_090347605.1, WP_090348168.1, WP_090348510.1, WP_090348663.1, WP_090352168.1, WP_090351276.1, WP_090349498.1, WP_090351090.1, WP_090347944.1, WP_090348812.1, WP_090351462.1, WP_090347036.1, WP_090352306.1, WP_090348170.1, WP_090351816.1, WP_090348761.1, WP_090347873.1, WP_090348039.1, WP_090347625.1, WP_090347626.1, WP_090347627.1, WP_090347628.1, WP_090348958.1, WP_090347727.1, WP_090348402.1, WP_090349372.1, WP_090349373.1, WP_090349374.1, WP_090349375.1, WP_090349376.1, WP_090351863.1, WP_090351864.1, WP_090351865.1, WP_090351866.1, WP_090351867.1, WP_090348626.1, WP_090351532.1, WP_090348378.1, WP_090351534.1, WP_090348185.1, WP_090348400.1, WP_090348071.1, WP_090348072.1, WP_090348073.1, WP_090351543.1, WP_090348979.1, WP_090348980.1, WP_090348982.1, WP_090348983.1, WP_090349215.1, WP_090348587.1, WP_090348592.1, WP_090349461.1, WP_090347542.1, WP_090349578.1, WP_090349108.1, WP_090348675.1, WP_090348113.1, WP_090348114.1, WP_090348118.1, WP_090348117.1, WP_090350311.1, WP_090350314.1, WP_090350316.1, WP_090350319.1, WP_090350748.1, WP_090350753.1, WP_090350755.1, WP_090350757.1, WP_090350752.1, WP_090348341.1, WP_090351067.1, WP_090349070.1, WP_090349531.1, WP_090348481.1, WP_090348482.1, WP_090348483.1